A KEGG organism pathway
Organism: Glutamicibacter halophytocola (Prokaryotes > Bacteria > Actinomycetota > Glutamicibacter)
Genes are placed on KEGG's reference pathway by orthology. The organism may not use every step.

Reaction sequence 1
1. Acetyl-CoA + Oxaloacetate <=> Citrate. Citrate + CoA <=> Acetyl-CoA + H2O + Oxaloacetate (R00351, EC 2.3.3.1, 2.3.3.5). Catalysed by citrate synthase: AOZ07_11150; 2-methylcitrate synthase: AOZ07_06150.
2. Citrate <=> Isocitrate. Citrate <=> cis-Aconitate + H2O (R01325, EC 4.2.1.3). Catalysed by aconitate hydratase: acnA (AOZ07_10375). Then: Isocitrate <=> cis-Aconitate + H2O (R01900, EC 4.2.1.3). Catalysed by aconitate hydratase: acnA. Alternatively: Citrate <=> Isocitrate (R01324, EC 4.2.1.3). Catalysed by aconitate hydratase: acnA.
3. Isocitrate => 2-Oxoglutarate. Isocitrate + NADP+ <=> Oxalosuccinate + NADPH + H+ (R01899, EC 1.1.1.42). Catalysed by isocitrate dehydrogenase: AOZ07_03765. Then: Oxalosuccinate <=> 2-Oxoglutarate + CO2 (R00268, EC 1.1.1.42). Catalysed by isocitrate dehydrogenase: AOZ07_03765. Alternatively: Isocitrate + NADP+ <=> 2-Oxoglutarate + CO2 + NADPH + H+ (R00267, EC 1.1.1.42). Catalysed by isocitrate dehydrogenase: AOZ07_03765.
4. 2-Oxoglutarate + Enzyme N6-(lipoyl)lysine => [Dihydrolipoyllysine-residue succinyltransferase] S-succinyldihydrolipoyllysine. 2-Oxoglutarate + Thiamin diphosphate <=> 3-Carboxy-1-hydroxypropyl-ThPP + CO2 (R00621, EC 1.2.4.2). Catalysed by multifunctional 2-oxoglutarate metabolism enzyme: kgd (AOZ07_06460). Then: 3-Carboxy-1-hydroxypropyl-ThPP + Enzyme N6-(lipoyl)lysine <=> [Dihydrolipoyllysine-residue succinyltransferase] S-succinyldihydrolipoyllysine + Thiamin diphosphate (R03316, EC 1.2.4.2). Catalysed by multifunctional 2-oxoglutarate metabolism enzyme: kgd. Alternatively: 2-Oxoglutarate + Enzyme N6-(lipoyl)lysine <=> [Dihydrolipoyllysine-residue succinyltransferase] S-succinyldihydrolipoyllysine + CO2 (R01700, EC 1.2.4.2). Catalysed by multifunctional 2-oxoglutarate metabolism enzyme: kgd.
5. [Dihydrolipoyllysine-residue succinyltransferase] S-succinyldihydrolipoyllysine <=> Succinyl-CoA + Enzyme N6-(dihydrolipoyl)lysine. Succinyl-CoA + Enzyme N6-(dihydrolipoyl)lysine <=> CoA + [Dihydrolipoyllysine-residue succinyltransferase] S-succinyldihydrolipoyllysine (R02570, EC 2.3.1.61). Catalysed by multifunctional 2-oxoglutarate metabolism enzyme: kgd.
6. Enzyme N6-(dihydrolipoyl)lysine <=> Enzyme N6-(lipoyl)lysine. Enzyme N6-(dihydrolipoyl)lysine + NAD+ <=> Enzyme N6-(lipoyl)lysine + NADH + H+ (R07618, EC 1.8.1.4). Catalysed by dihydrolipoyl dehydrogenase: AOZ07_10515.
7. Succinyl-CoA <=> Succinate. ATP + Succinate + CoA <=> ADP + Orthophosphate + Succinyl-CoA (R00405, EC 6.2.1.5). Catalysed by succinyl-CoA synthetase alpha subunit: AOZ07_03410; succinyl-CoA synthetase beta subunit: AOZ07_03405. Alternatively: Succinyl-CoA + Acetate <=> Acetyl-CoA + Succinate (R10343, EC 2.8.3.18). Catalysed by succinyl-CoA:acetate CoA-transferase: AOZ07_17765.
8. Succinate <=> Fumarate. Quinone + Succinate <=> Hydroquinone + Fumarate (R02164, EC 1.3.5.1). Catalysed by succinate dehydrogenase flavoprotein subunit: AOZ07_04030, AOZ07_09335; succinate dehydrogenase iron-sulfur subunit: AOZ07_04025; succinate dehydrogenase cytochrome b subunit: AOZ07_04040; succinate dehydrogenase membrane anchor subunit: AOZ07_04035.
9. Fumarate <=> (S)-Malate. (S)-Malate <=> Fumarate + H2O (R01082, EC 4.2.1.2). Catalysed by fumarate hydratase, class I: AOZ07_13220; fumarate hydratase, class II: aspA (AOZ07_04235).
10. (S)-Malate => Oxaloacetate. (S)-Malate + Quinone <=> Oxaloacetate + Hydroquinone (R00361, EC 1.1.5.4). Catalysed by malate dehydrogenase (quinone): AOZ07_07155, AOZ07_14345.

Reaction sequence 2
1. Pyruvate + Thiamin diphosphate => 2-(alpha-Hydroxyethyl)thiamine diphosphate. Pyruvate + Thiamin diphosphate <=> 2-(alpha-Hydroxyethyl)thiamine diphosphate + CO2 (R00014, EC 1.2.4.1). Catalysed by pyruvate dehydrogenase E1 component: AOZ07_07940.
2. 2-(alpha-Hydroxyethyl)thiamine diphosphate + Enzyme N6-(lipoyl)lysine <=> [Dihydrolipoyllysine-residue acetyltransferase] S-acetyldihydrolipoyllysine + Thiamin diphosphate (R03270, EC 1.2.4.1). Catalysed by pyruvate dehydrogenase E1 component: AOZ07_07940.
3. [Dihydrolipoyllysine-residue acetyltransferase] S-acetyldihydrolipoyllysine <=> Acetyl-CoA + Enzyme N6-(dihydrolipoyl)lysine. Acetyl-CoA + Enzyme N6-(dihydrolipoyl)lysine <=> CoA + [Dihydrolipoyllysine-residue acetyltransferase] S-acetyldihydrolipoyllysine (R02569, EC 2.3.1.12). Catalysed by pyruvate dehydrogenase E2 component (dihydrolipoyllysine-residue acetyltransferase): AOZ07_10520.
* Alternative to steps 1-3: Pyruvate => Acetyl-CoA. Pyruvate + CoA + NAD+ <=> Acetyl-CoA + CO2 + NADH + H+ (R00209, EC 1.2.1.104). Catalysed by pyruvate dehydrogenase E1 component: AOZ07_07940; dihydrolipoyl dehydrogenase: AOZ07_10515; pyruvate dehydrogenase E2 component (dihydrolipoyllysine-residue acetyltransferase): AOZ07_10520.
4. Enzyme N6-(dihydrolipoyl)lysine <=> Enzyme N6-(lipoyl)lysine. Reaction R07618 (AOZ07_10515), as in step 6 of reaction sequence 1.

Further reactions
* Oxaloacetate => Phosphoenolpyruvate. GTP + Oxaloacetate <=> GDP + Phosphoenolpyruvate + CO2 (R00431, EC 4.1.1.32). Catalysed by phosphoenolpyruvate carboxykinase (GTP): AOZ07_02595.
* Oxaloacetate => Phosphoenolpyruvate. ITP + Oxaloacetate <=> IDP + Phosphoenolpyruvate + CO2 (R00726, EC 4.1.1.32). Catalysed by phosphoenolpyruvate carboxykinase (GTP): AOZ07_02595.
* Pyruvate => Oxaloacetate. ATP + Pyruvate + HCO3- <=> ADP + Orthophosphate + Oxaloacetate (R00344, EC 6.4.1.1). Catalysed by pyruvate carboxylase: AOZ07_06300.

The pathway described above: Citrate cycle (TCA cycle) - Glutamicibacter halophytocola
KEGG pathway gar00020
Class: Metabolism > Carbohydrate metabolism

Modules complete in this genome
* Citrate cycle, first carbon oxidation, oxaloacetate => 2-oxoglutarate (M00010)
* Citrate cycle, second carbon oxidation, 2-oxoglutarate => oxaloacetate (M00011)
* Gluconeogenesis, oxaloacetate => fructose-6P (M00003)
* Citrate cycle (TCA cycle, Krebs cycle) (M00009)
* Pyruvate oxidation, pyruvate => acetyl-CoA (M00307)
* Methylcitrate cycle (M00982)
